Phosphatidylinositol phosphate biosynthesis in Garicola koreensis

Class: Phospholipid metabolism. Proteins placed by automatic annotation (unreviewed entries).

Member. Genes: FHX47_000499 (A0A7W5XYW1)
  a CDP-1,2-diacyl-sn-glycerol + 1D-myo-inositol 3-phosphate = a 1,2-diacyl-sn-glycero-3-phospho-(1D-myo-inositol-3-phosphate) + CMP + H(+) [RHEA:60504]
  1,2-di-(9Z-octadecenoyl)-sn-glycero-3-cytidine-5'-diphosphate + 1D-myo-inositol 3-phosphate = 1,2-di-(9Z-octadecenoyl)-sn-glycero-3-phospho-(1D-myo-inositol-3-phosphate) + CMP + H(+) [RHEA:61216]
